Lipid IV(A) biosynthesis in Vreelandella maris

Class: Glycolipid biosynthesis. Proteins placed by automatic annotation (unreviewed entries).

Sub-pathway: lipid IV(A) from (3R)-3-hydroxytetradecanoyl-[acyl-carrier-protein] and UDP-N-acetyl-alpha-D-glucosamine
Step 1 of 6: acyl-[acyl-carrier-protein]--UDP-N-acetylglucosamine O-acyltransferase (EC 2.3.1.129). Genes: lpxA (HUO07_04370, A0A7Y6RAP7)
  a (3R)-hydroxyacyl-[ACP] + UDP-N-acetyl-alpha-D-glucosamine = a UDP-3-O-[(3R)-3-hydroxyacyl]-N-acetyl-alpha-D-glucosamine + holo-[ACP] [RHEA:67812]
Step 2 of 6: UDP-3-O-acyl-N-acetylglucosamine deacetylase (EC 3.5.1.108). Genes: lpxC (HUO07_07885, A0A7Y6RBU9)
  a UDP-3-O-[(3R)-3-hydroxyacyl]-N-acetyl-alpha-D-glucosamine + H2O = a UDP-3-O-[(3R)-3-hydroxyacyl]-alpha-D-glucosamine + acetate [RHEA:67816]
Step 4 of 6: UDP-2,3-diacylglucosamine diphosphatase (EC 3.6.1.54). Genes: lpxH (HUO07_02510, A0A7Y6RAN4)
  UDP-2-N,3-O-bis[(3R)-3-hydroxytetradecanoyl]-alpha-D-glucosamine + H2O = 2-N,3-O-bis[(3R)-3-hydroxytetradecanoyl]-alpha-D-glucosaminyl 1-phosphate + UMP + 2 H(+) [RHEA:25213]
Step 6 of 6: tetraacyldisaccharide 4'-kinase (EC 2.7.1.130). Genes: lpxK (HUO07_07950, A0A7Y6RBU1)
  a lipid A disaccharide + ATP = a lipid IVA + ADP + H(+) [RHEA:67840]
